Organism: Streptomyces alboniger. Proteins placed by automatic annotation (unreviewed entries).

Sub-pathway: 2-hydroxy-3-oxobutyl phosphate from D-ribulose 5-phosphate
Step 1 of 1: 3,4-dihydroxy-2-butanone-4-phosphate synthase (EC 4.1.99.12); GTP cyclohydrolase II (EC 3.5.4.25). Genes: ribBA (CP975_05345, A0A5J6HIZ4)
  D-ribulose 5-phosphate = (2S)-2-hydroxy-3-oxobutyl phosphate + formate + H(+) [RHEA:18457]
  GTP + 4 H2O = 2,5-diamino-6-hydroxy-4-(5-phosphoribosylamino)-pyrimidine + formate + 2 phosphate + 3 H(+) [RHEA:23704]

Sub-pathway: 5-amino-6-(D-ribitylamino)uracil from GTP
Step 2 of 4: diaminohydroxyphosphoribosylaminopyrimidine deaminase (EC 3.5.4.26); 5-amino-6-(5-phosphoribosylamino)uracil reductase (EC 1.1.1.193). Genes: ribD (CP975_05360, A0A5J6HR80)
  2,5-diamino-6-hydroxy-4-(5-phosphoribosylamino)-pyrimidine + H2O + H(+) = 5-amino-6-(5-phospho-D-ribosylamino)uracil + NH4(+) [RHEA:21868]
  5-amino-6-(5-phospho-D-ribitylamino)uracil + NADP(+) = 5-amino-6-(5-phospho-D-ribosylamino)uracil + NADPH + H(+) [RHEA:17845]

Sub-pathway: riboflavin from 2-hydroxy-3-oxobutyl phosphate and 5-amino-6-(D-ribitylamino)uracil
Step 1 of 2: 6,7-dimethyl-8-ribityllumazine synthase (EC 2.5.1.78). Genes: ribH (CP975_05340, A0A5J6HF93)
  (2S)-2-hydroxy-3-oxobutyl phosphate + 5-amino-6-(D-ribitylamino)uracil = 6,7-dimethyl-8-(1-D-ribityl)lumazine + phosphate + 2 H2O + H(+) [RHEA:26152]

Pathway: riboflavin biosynthesis (cofactor biosynthesis) in Streptomyces alboniger.
